Ethanolamine degradation in Neoroseomonas marina

Class: Amine and polyamine degradation. Proteins placed by automatic annotation (unreviewed entries).

Member: ethanolamine ammonia-lyase (EC 4.3.1.7). Genes: eutC (GWK16_18520, A0A848EI01), eutB (GWK16_18525, A0A848EIL8)
  ethanolamine = acetaldehyde + NH4(+) [RHEA:15313]
